Endocytosis - Phyllostomus hastatus (greater spear-nosed bat)
KEGG pathway phas04144
Organism: Phyllostomus hastatus (greater spear-nosed bat) (Eukaryotes > Animals > Mammals > Chiroptera)
Derived from the reference map by orthology, which does not show that the pathway is active here.
Class: Cellular Processes > Transport and catabolism

Endocytosis is a mechanism for cells to remove ligands, nutrients, and plasma membrane (PM) proteins, and lipids from the cell surface, bringing them into the cell interior. Transmembrane proteins entering through clathrin-dependent endocytosis (CDE) have sequences in their cytoplasmic domains that bind to the APs (adaptor-related protein complexes) and enable their rapid removal from the PM. In addition to APs and clathrin, there are numerous accessory proteins including dynamin. Depending on the various proteins that enter the endosome membrane, these cargoes are sorted to distinct destinations. Some cargoes, such as nutrient receptors, are recycled back to the PM. Ubiquitylated membrane proteins, such as activated growth-factor receptors, are sorted into intraluminal vesicles and eventually end up in the lysosome lumen via multivesicular endosomes (MVEs). There are distinct mechanisms of clathrin-independent endocytosis (CIE) depending upon the cargo and the cell type.

## Interactions and regulation (reference wiring, genes placed by orthology)
- Key: -> activation, -| inhibition, => induced expression, =| repressed expression, --- binding, -+- dissociation, ..> indirect effect, -/- lost interaction, ... state change.
- TGFBR1/TGFBR2 phosphorylates SMAD2/SMAD3
- the complex of SH3KBP1 + SH3GL3 group (SH3GL3, SH3GL1, SH3GL2, SH3GLB1, SH3GLB2) + CBL/CBLB/CBLC --- EGFR group (EGFR, PDGFRA, FGFR2, FGFR3, FGFR4, IGF1R)
- the complex of EPN2/EPN1/EPN3 + EPS15L1/EPS15 --- EGFR group
- the complex of CLTA/CLTB/CLTC + AP2A2 group (AP2A2, AP2A1, AP2B1, AP2M1, AP2S1) --- EHD2
- CBL group (CBL, CBLB, CBLC, NEDD4, NEDD4L, MDM2, TRAF6, RNF41, ITCH, SMURF1, SMURF2, WWP1) ubiquitinates EGFR group
- the complex of LDLRAP1 + DAB2 --- LDLR
- The complex of GRK1 group (GRK1, GRK7, GRK3, GRK2, GRK6, GRK4, GRK5) + ARRB1/ARRB2 phosphorylates CCR5 group (CCR5, CXCR1, CXCR4, 123810472 [CXCR2], 123829677 [CXCR2])
- RHOA/123824520 [RHOA] --- IL2RA/IL2RB/IL2RG
- SRC phosphorylates CAV1/CAV2/CAV3
- EHD3 --- RBSN
- RBSN --- RAB4A; EHD1
- RAB4A --- RUFY1/RUFY2
- EHD1 --- RAB11FIP1/RAB11FIP5/RAB11FIP2
- RAB11FIP1/RAB11FIP5/RAB11FIP2 --- RAB11A/RAB11B
- VPS45 --- RBSN
- CHMP5 --- VPS4A/VPS4B
- VPS4A/VPS4B --- VTA1
- CHMP7 --- CHMP4B/CHMP4A/CHMP4C
- CHMP4B/CHMP4A/CHMP4C --- PDCD6IP
- CHMP1A/CHMP1B/123824298 [CHMP1] --- the complex of VPS4A/VPS4B + VTA1; CHMP2A/CHMP2B
- HGS --- STAM2/STAM
- MVB12B/MVB12A --- PDCD6IP

## Genes
- PIP5K1A (123804307): phosphatidylinositol 4-phosphate 5-kinase type-1 alpha isoform X1 [K00889; EC 2.7.1.68]
- PIP5K1C (123813708): phosphatidylinositol 4-phosphate 5-kinase type-1 gamma isoform X1 [K00889; EC 2.7.1.68]
- PIP5K1B (123819722): phosphatidylinositol 4-phosphate 5-kinase type-1 beta [K00889; EC 2.7.1.68]
- GRK1 (123807779): rhodopsin kinase GRK1 [K00909; EC 2.7.11.14]
- GRK7 (123814319): LOW QUALITY PROTEIN: rhodopsin kinase GRK7 [K00909; EC 2.7.11.14]
- GRK3 (123820806): beta-adrenergic receptor kinase 2 [K00910; EC 2.7.11.15]
- GRK2 (123829489): beta-adrenergic receptor kinase 1 [K00910; EC 2.7.11.15]
- PLD2 (123809425): phospholipase D2 [K01115; EC 3.1.4.4]
- PLD1 (123826776): phospholipase D1 isoform X1 [K01115; EC 3.1.4.4]
- DNM3 (123818372): dynamin-3 isoform X1 [K01528; EC 3.6.5.5]
- DNM1 (123823416): dynamin-1 isoform X1 [K01528; EC 3.6.5.5]
- HRAS (123807317): GTPase HRas isoform X1 [K02833]
- TRAF6 (123809979): TNF receptor-associated factor 6 [K03175; EC 2.3.2.27]
- 123810362: heat shock 70 kDa protein 1 [K03283]
- 123810504: heat shock 70 kDa protein 1-like [K03283]
- HSPA8 (123832579): heat shock cognate 71 kDa protein [K03283]
- CXCR1 (123828742): LOW QUALITY PROTEIN: C-X-C chemokine receptor type 1 [K04175]
- CCR5 (123830646): C-C chemokine receptor type 5 [K04180]
- CXCR4 (123810370): C-X-C chemokine receptor type 4 [K04189]
- PARD3 (123806690): partitioning defective 3 homolog isoform X1 [K04237]
- EGFR (123811124): epidermal growth factor receptor isoform X1 [K04361; EC 2.7.10.1]
- PDGFRA (123815579): platelet-derived growth factor receptor alpha isoform X1 [K04363; EC 2.7.10.1]
- TGFBR2 (123830471): TGF-beta receptor type-2 isoform X1 [K04388; EC 2.7.11.30]
- CDC42 (123831835): cell division control protein 42 homolog isoform X1 [K04393]
- ARRB1 (123805290): beta-arrestin-1 isoform X1 [K04439]
- ARRB2 (123809193): beta-arrestin-2 [K04439]
- SMAD2 (123826060): mothers against decapentaplegic homolog 2 [K04500]
- 123824520: transforming protein RhoA-like isoform X1 [K04513]
- RHOA (123830380): transforming protein RhoA [K04513]
- CLTA (123819966): clathrin light chain A isoform X1 [K04644]
- CLTB (123811103): clathrin light chain B [K04645]
- CLTC (123816668): clathrin heavy chain 1 isoform X1 [K04646]
- TGFBR1 (123819748): TGF-beta receptor type-1 [K04674; EC 2.7.11.30]
- SMURF1 (123807474): E3 ubiquitin-protein ligase SMURF1 isoform X1 [K04678; EC 2.3.2.26]
- SMURF2 (123817135): E3 ubiquitin-protein ligase SMURF2 isoform X1 [K04678; EC 2.3.2.26]
- ZFYVE16 (123824607): zinc finger FYVE domain-containing protein 16 [K04679]
- ZFYVE9 (123830447): zinc finger FYVE domain-containing protein 9 isoform X1 [K04679]
- STAM2 (123807457): signal transducing adapter molecule 2 isoform X1 [K04705]
- STAM (123831158): signal transducing adapter molecule 1 isoform X1 [K04705]
- CBL (123818694): E3 ubiquitin-protein ligase CBL [K04707; EC 2.3.2.27]
- 123810472: C-X-C chemokine receptor type 2-like [K05050]
- 123829677: C-X-C chemokine receptor type 2-like [K05050]
- IL2RA (123831329): interleukin-2 receptor subunit alpha isoform X1 [K05068]
- IL2RB (123816246): interleukin-2 receptor subunit beta [K05069]
- IL2RG (123824325): cytokine receptor common subunit gamma isoform X1 [K05070]
- IGF1R (123809769): insulin-like growth factor 1 receptor isoform X1 [K05087; EC 2.7.10.1]
- FGFR2 (123828714): fibroblast growth factor receptor 2 isoform X1 [K05093; EC 2.7.10.1]
- FGFR3 (123815667): fibroblast growth factor receptor 3 isoform X1 [K05094; EC 2.7.10.1]
- FGFR4 (123811430): fibroblast growth factor receptor 4 isoform X1 [K05095; EC 2.7.10.1]
- ITCH (123814815): E3 ubiquitin-protein ligase Itchy homolog isoform X1 [K05632; EC 2.3.2.26]
- WWP1 (123825753): NEDD4-like E3 ubiquitin-protein ligase WWP1 isoform X1 [K05633; EC 2.3.2.26]
- SRC (123814829): proto-oncogene tyrosine-protein kinase Src isoform X1 [K05704; EC 2.7.10.2]
- GIT1 (123817221): ARF GTPase-activating protein GIT1 isoform X1 [K05737]
- ARPC5 (123818504): actin-related protein 2/3 complex subunit 5 [K05754]
- ARPC5L (123823406): actin-related protein 2/3 complex subunit 5-like protein [K05754]
- ARPC4 (123814292): actin-related protein 2/3 complex subunit 4 [K05755]
- 123808493: LOW QUALITY PROTEIN: actin-related protein 2\/3 complex subunit 3-like [K05756]
- ARPC3 (123823555): actin-related protein 2/3 complex subunit 3 [K05756]
- ARPC1A (123818143): actin-related protein 2/3 complex subunit 1A [K05757]
- ARPC1B (123818169): actin-related protein 2/3 complex subunit 1B [K05757]
- ARPC2 (123828736): actin-related protein 2/3 complex subunit 2 [K05758]
- PRKCI (123827105): protein kinase C iota type [K06069; EC 2.7.11.13]
- PARD6A (123805953): partitioning defective 6 homolog alpha [K06093]
- PARD6B (123814902): partitioning defective 6 homolog beta [K06093]
- PARD6G (123826438): partitioning defective 6 homolog gamma [K06093]
- CAV1 (123824673): caveolin-1 isoform X1 [K06278]
- TFRC (123826990): transferrin receptor [K06503]
- IGF2R (123821329): insulin-like growth factor 2 receptor [K06564]
- MDM2 (123813040): E3 ubiquitin-protein ligase Mdm2 isoform X1 [K06643; EC 2.3.2.27]
- 123810292: patr class I histocompatibility antigen, A-126 alpha chain-like isoform X1 [K06751]
- 123813010: H-2 class I histocompatibility antigen, Q10 alpha chain-like [K06751]
- 123813377: class I histocompatibility antigen, Gogo-C*0203 alpha chain-like isoform X1 [K06751]
- 123813380: patr class I histocompatibility antigen, A-2 alpha chain-like [K06751]
- 123813381: class I histocompatibility antigen, B alpha chain-like [K06751]
- 123813382: patr class I histocompatibility antigen, A-2 alpha chain-like isoform X1 [K06751]
- 123813383: class I histocompatibility antigen, Gogo-C*0202 alpha chain-like [K06751]
- 123813384: patr class I histocompatibility antigen, A-2 alpha chain-like [K06751]
- 123813606: patr class I histocompatibility antigen, A-2 alpha chain-like [K06751]
- 123815167: LOW QUALITY PROTEIN: patr class I histocompatibility antigen, A-126 alpha chain-like [K06751]
- 123816372: popy Class I histocompatibility antigen, A-1 alpha chain-like [K06751]
- 123816992: HLA class I histocompatibility antigen, alpha chain F-like [K06751]
- 123818210: patr class I histocompatibility antigen, A-126 alpha chain-like [K06751]
- 123818211: patr class I histocompatibility antigen, A-2 alpha chain-like isoform X1 [K06751]
- 123818213: class I histocompatibility antigen, Gogo-C*0202 alpha chain-like isoform X1 [K06751]
- 123818217: class I histocompatibility antigen, Gogo-B*0102 alpha chain-like isoform X1 [K06751]
- 123821898: HLA class I histocompatibility antigen, alpha chain G-like isoform X1 [K06751]
- 123822856: patr class I histocompatibility antigen, A-126 alpha chain-like [K06751]
- 123822859: HLA class I histocompatibility antigen, alpha chain G-like [K06751]
- 123822862: patr class I histocompatibility antigen, A-2 alpha chain-like [K06751]
- 123825277: patr class I histocompatibility antigen, A-126 alpha chain-like isoform X1 [K06751]
- 123825288: HLA class I histocompatibility antigen, B alpha chain-like isoform X1 [K06751]
- 123825316: patr class I histocompatibility antigen, A-126 alpha chain-like isoform X1 [K06751]
- 123825325: patr class I histocompatibility antigen, A-2 alpha chain-like [K06751]
- 123825342: patr class I histocompatibility antigen, A-108 alpha chain-like [K06751]
- 123825908: class I histocompatibility antigen, Gogo-B*0201 alpha chain-like isoform X1 [K06751]
- 123825918: patr class I histocompatibility antigen, A-2 alpha chain-like [K06751]
- 123825922: class I histocompatibility antigen, B alpha chain-like isoform X1 [K06751]
- 123825923: patr class I histocompatibility antigen, A-2 alpha chain-like [K06751]
- 123827873: patr class I histocompatibility antigen, A-2 alpha chain-like isoform X1 [K06751]
- 123827876: HLA class I histocompatibility antigen, alpha chain F-like isoform X1 [K06751]
- 123827879: HLA class I histocompatibility antigen, alpha chain F-like [K06751]
- 123827882: patr class I histocompatibility antigen, A-126 alpha chain-like [K06751]
- 123827889: class I histocompatibility antigen, Gogo-C*0203 alpha chain-like [K06751]
- 123828142: patr class I histocompatibility antigen, A-126 alpha chain-like isoform X1 [K06751]
- 123828143: patr class I histocompatibility antigen, A-2 alpha chain-like [K06751]
- 123828144: patr class I histocompatibility antigen, A-126 alpha chain-like isoform X1 [K06751]
- 123828146: patr class I histocompatibility antigen, A-2 alpha chain-like [K06751]
- 123828149: patr class I histocompatibility antigen, A-2 alpha chain-like isoform X1 [K06751]
- 123828150: class I histocompatibility antigen, B alpha chain-like [K06751]
- 123828151: patr class I histocompatibility antigen, A-126 alpha chain-like [K06751]
- 123828154: HLA class I histocompatibility antigen, alpha chain G-like [K06751]
- RAB35 (123820876): ras-related protein Rab-35 isoform X1 [K07876]
- RAB4A (123805306): ras-related protein Rab-4A [K07879]
- 123815479: ras-related protein Rab-5A-like [K07887]
- RAB5A (123830616): ras-related protein Rab-5A [K07887]
- RAB5B (123812867): ras-related protein Rab-5B [K07888]
- RAB5C (123816777): ras-related protein Rab-5C [K07889]
- RAB22A (123815392): ras-related protein Rab-22A [K07891]
- RAB31 (123826179): ras-related protein Rab-31 [K07891]
- RAB7A (123826098): ras-related protein Rab-7a [K07897; EC 3.6.5.2]
- RAB8A (123828429): ras-related protein Rab-8A [K07901]
- RAB10 (123822485): ras-related protein Rab-10 [K07903]
- RAB11A (123808635): ras-related protein Rab-11A [K07904]
- RAB11B (123826585): ras-related protein Rab-11B [K07905]
- 123814435: ADP-ribosylation factor 1-like [K07937]
- 123822820: ADP-ribosylation factor 1-like [K07937]
- ARF1 (123826583): ADP-ribosylation factor 1 isoform X1 [K07937]
- ARF3 (123812432): ADP-ribosylation factor 3 [K07938]
- ARF4 (123814509): ADP-ribosylation factor 4 [K07939]
- ARF5 (123829769): ADP-ribosylation factor 5 [K07940]
- ARF6 (123808048): ADP-ribosylation factor 6 [K07941]
- GRK6 (123808059): G protein-coupled receptor kinase 6 isoform X1 [K08291; EC 2.7.11.16]
- GRK4 (123815942): G protein-coupled receptor kinase 4 [K08291; EC 2.7.11.16]
- GRK5 (123828954): G protein-coupled receptor kinase 5 isoform X1 [K08291; EC 2.7.11.16]
- DNAJC6 (123816537): putative tyrosine-protein phosphatase auxilin isoform X1 [K09526]
- PML (123825168): protein PML isoform X1 [K10054; EC 2.3.2.-]
- CAPZA1 (123804478): F-actin-capping protein subunit alpha-1 [K10364]
- CAPZA3 (123813046): F-actin-capping protein subunit alpha-3 [K10364]
- CAPZA2 (123824486): F-actin-capping protein subunit alpha-2 [K10364]
- 123811938: F-actin-capping protein subunit beta-like [K10365]
- CAPZB (123832124): F-actin-capping protein subunit beta isoform X1 [K10365]
- KIF5B (123806778): kinesin-1 heavy chain isoform X1 [K10396; EC 5.6.1.3]
- KIF5A (123812667): kinesin heavy chain isoform X1 [K10396; EC 5.6.1.3]
- KIF5C (123833110): kinesin heavy chain [K10396; EC 5.6.1.3]
- NEDD4 (123808060): E3 ubiquitin-protein ligase NEDD4 isoform X1 [K10591; EC 2.3.2.26]
- SH3GL3 (123809733): endophilin-A3 isoform X1 [K11247]
- SH3GL1 (123813758): endophilin-A2 isoform X1 [K11247]
- SH3GL2 (123820274): endophilin-A1 isoform X1 [K11247]
- SH3GLB1 (123816435): endophilin-B1 isoform X1 [K11248]
- AP2A2 (123807329): AP-2 complex subunit alpha-2 isoform X1 [K11824]
- AP2A1 (123830252): AP-2 complex subunit alpha-1 isoform X1 [K11824]
- AP2B1 (123817000): AP-2 complex subunit beta isoform X1 [K11825]
- AP2M1 (123827481): AP-2 complex subunit mu [K11826]
- AP2S1 (123823015): AP-2 complex subunit sigma [K11827]
- USP8 (123808212): ubiquitin carboxyl-terminal hydrolase 8 isoform X1 [K11839; EC 3.4.19.12]
- STAMBP (123811466): STAM-binding protein isoform X1 [K11866; EC 3.4.19.12]
- RNF41 (123812496): E3 ubiquitin-protein ligase NRDP1 isoform X1 [K11981; EC 2.3.2.27]
- HGS (123816899): hepatocyte growth factor-regulated tyrosine kinase substrate isoform X1 [K12182]
- TSG101 (123810021): tumor susceptibility gene 101 protein [K12183]
- VPS28 (123832984): vacuolar protein sorting-associated protein 28 homolog [K12184]
- VPS37D (123806347): vacuolar protein sorting-associated protein 37D [K12185]
- VPS37A (123807399): vacuolar protein sorting-associated protein 37A isoform X1 [K12185]
- VPS37B (123821508): vacuolar protein sorting-associated protein 37B isoform X1 [K12185]
- VPS37C (123829467): vacuolar protein sorting-associated protein 37C isoform X1 [K12185]
- MVB12B (123823523): multivesicular body subunit 12B isoform X1 [K12186]
- MVB12A (123828503): multivesicular body subunit 12A [K12186]
- SNF8 (123816780): vacuolar-sorting protein SNF8 isoform X1 [K12188]
- VPS25 (123817173): vacuolar protein-sorting-associated protein 25 [K12189]
- VPS36 (123818820): vacuolar protein-sorting-associated protein 36 isoform X1 [K12190]
- CHMP2A (123825617): charged multivesicular body protein 2a [K12191]
- CHMP2B (123827007): charged multivesicular body protein 2b [K12192]
- CHMP4B (123815388): charged multivesicular body protein 4b [K12194]
- CHMP4A (123820376): charged multivesicular body protein 4a [K12194]
- CHMP6 (123817637): charged multivesicular body protein 6 [K12195]
- VPS4A (123805801): vacuolar protein sorting-associated protein 4A isoform X1 [K12196]
- VPS4B (123826128): vacuolar protein sorting-associated protein 4B [K12196]
- CHMP1A (123806162): charged multivesicular body protein 1a [K12197]
- 123824298: charged multivesicular body protein 1b-2 [K12197]
- CHMP1B (123826405): charged multivesicular body protein 1b [K12197]
- CHMP5 (123820268): charged multivesicular body protein 5 [K12198]
- VTA1 (123821644): vacuolar protein sorting-associated protein VTA1 homolog isoform X1 [K12199]
- PDCD6IP (123830432): programmed cell death 6-interacting protein isoform X1 [K12200]
- EHD2 (123823045): EH domain-containing protein 2 [K12469]
- SH3KBP1 (123830054): SH3 domain-containing kinase-binding protein 1 isoform X1 [K12470]
- EPN2 (123809271): epsin-2 isoform X1 [K12471]
- EPN1 (123813376): epsin-1 isoform X1 [K12471]
- EPN3 (123817608): epsin-3 isoform X1 [K12471]
- EPS15L1 (123828235): epidermal growth factor receptor substrate 15-like 1 isoform X1 [K12472]
- EPS15 (123830487): epidermal growth factor receptor substrate 15 isoform X1 [K12472]
- LDLR (123828240): low-density lipoprotein receptor [K12473]
- LDLRAP1 (123831980): low density lipoprotein receptor adapter protein 1 [K12474]
- DAB2 (123824668): disabled homolog 2 isoform X1 [K12475]
- EHD3 (123822575): EH domain-containing protein 3 [K12476]
- EHD4 (123808008): EH domain-containing protein 4 [K12477]
- EEA1 (123813482): early endosome antigen 1 isoform X1 [K12478]
- VPS45 (123804423): vacuolar protein sorting-associated protein 45 [K12479]
- RABEP1 (123809226): rab GTPase-binding effector protein 1 [K12480]
- RBSN (123814450): rabenosyn-5 [K12481]
- RUFY1 (123808046): RUN and FYVE domain-containing protein 1 isoform X1 [K12482]
- RUFY2 (123820975): RUN and FYVE domain-containing protein 2 isoform X1 [K12482]
- EHD1 (123829355): EH domain-containing protein 1 [K12483]
- RAB11FIP1 (123807475): rab11 family-interacting protein 1 isoform X1 [K12484]
- RAB11FIP5 (123811394): rab11 family-interacting protein 5 isoform X1 [K12484]
- RAB11FIP2 (123828803): rab11 family-interacting protein 2 isoform X1 [K12484]
- RAB11FIP4 (123817061): rab11 family-interacting protein 4 isoform X1 [K12485]
- RAB11FIP3 (123825699): rab11 family-interacting protein 3 isoform X1 [K12485]
- SMAP1 (123821625): stromal membrane-associated protein 1 isoform X1 [K12486]
- SMAP2 (123831950): stromal membrane-associated protein 2 isoform X1 [K12486]
- GIT2 (123820502): ARF GTPase-activating protein GIT2 isoform X1 [K12487]
- ASAP2 (123822493): arf-GAP with SH3 domain, ANK repeat and PH domain-containing protein 2 isoform X1 [K12488]
- ASAP3 (123832222): LOW QUALITY PROTEIN: arf-GAP with SH3 domain, ANK repeat and PH domain-containing protein 3 [K12488]
- ASAP1 (123833026): arf-GAP with SH3 domain, ANK repeat and PH domain-containing protein 1 isoform X1 [K12488]
- ACAP1 (123809372): arf-GAP with coiled-coil, ANK repeat and PH domain-containing protein 1 isoform X1 [K12489]
- ACAP2 (123826733): arf-GAP with coiled-coil, ANK repeat and PH domain-containing protein 2 isoform X1 [K12489]
- ACAP3 (123832190): arf-GAP with coiled-coil, ANK repeat and PH domain-containing protein 3 isoform X1 [K12489]
- ARAP3 (123809987): arf-GAP with Rho-GAP domain, ANK repeat and PH domain-containing protein 3 isoform X1 [K12490]
- AGAP3 (123817943): arf-GAP with GTPase, ANK repeat and PH domain-containing protein 3 isoform X1 [K12491]
- AGAP1 (123823209): arf-GAP with GTPase, ANK repeat and PH domain-containing protein 1 isoform X1 [K12491]
- ARFGAP1 (123815261): ADP-ribosylation factor GTPase-activating protein 1 isoform X1 [K12492]
- ARFGAP2 (123809972): ADP-ribosylation factor GTPase-activating protein 2 isoform X1 [K12493]
- ARFGAP3 (123816227): ADP-ribosylation factor GTPase-activating protein 3 [K12493]
- PSD2 (123805922): PH and SEC7 domain-containing protein 2 [K12494]
- PSD3 (123807799): PH and SEC7 domain-containing protein 3 isoform X1 [K12494]
- PSD4 (123811769): PH and SEC7 domain-containing protein 4 [K12494]
- PSD (123828688): PH and SEC7 domain-containing protein 1 isoform X1 [K12494]
- IQSEC3 (123813540): IQ motif and SEC7 domain-containing protein 3 isoform X1 [K12495]
- IQSEC2 (123814670): IQ motif and SEC7 domain-containing protein 2 isoform X1 [K12495]
- IQSEC1 (123826721): IQ motif and SEC7 domain-containing protein 1 isoform X1 [K12495]
- BIN1 (123810288): myc box-dependent-interacting protein 1 isoform X1 [K12562]
- AMPH (123812027): amphiphysin isoform X1 [K12562]
- CAV2 (123824737): caveolin-2 [K12958]
- CAV3 (123814508): caveolin-3 [K12959]
- NEDD4L (123826130): E3 ubiquitin-protein ligase NEDD4-like isoform X1 [K13305; EC 2.3.2.26]
- 123805426: folate receptor beta-like isoform X1 [K13649]
- FOLR1 (123805427): folate receptor alpha [K13649]
- PIP5KL1 (123823507): phosphatidylinositol-4-phosphate 5-kinase-like protein 1 [K13712; EC 2.7.1.68]
- CHMP7 (123828342): charged multivesicular body protein 7 isoform X1 [K15053]
- ACTR2 (123811729): actin-related protein 2 [K17260]
- AGAP2 (123812770): arf-GAP with GTPase, ANK repeat and PH domain-containing protein 2 isoform X1 [K17848]
- SNX1 (123808092): sorting nexin-1 [K17917]
- SNX2 (123818118): sorting nexin-2 isoform X1 [K17917]
- SNX3 (123822179): sorting nexin-3 isoform X1 [K17918]
- SNX12 (123824297): sorting nexin-12 [K17918]
- SNX4 (123827519): sorting nexin-4 [K17919]
- SNX5 (123814770): sorting nexin-5 [K17920]
- SNX6 (123825205): sorting nexin-6 [K17920]
- ARAP1 (123805412): arf-GAP with Rho-GAP domain, ANK repeat and PH domain-containing protein 1 isoform X1 [K18439]
- ARAP2 (123815804): arf-GAP with Rho-GAP domain, ANK repeat and PH domain-containing protein 2 isoform X1 [K18440]
- CYTH3 (123807754): cytohesin-3 isoform X1 [K18441]
- CYTH4 (123816224): cytohesin-4 [K18441]
- CYTH1 (123816745): cytohesin-1 isoform X1 [K18441]
- CYTH2 (123830353): cytohesin-2 [K18441]
- ARFGEF2 (123814746): brefeldin A-inhibited guanine nucleotide-exchange protein 2 [K18442]
- ARFGEF1 (123833018): brefeldin A-inhibited guanine nucleotide-exchange protein 1 isoform X1 [K18442]
- GBF1 (123828739): Golgi-specific brefeldin A-resistance guanine nucleotide exchange factor 1 isoform X1 [K18443]
- WASHC1 (123813505): WASH complex subunit 1 isoform X1 [K18461]
- 123820845: WASH complex subunit 2A-like isoform X1 [K18462]
- WASHC3 (123810662): WASH complex subunit 3 isoform X1 [K18463]
- WASHC5 (123833166): WASH complex subunit 5 isoform X1 [K18464]
- WASHC4 (123810643): WASH complex subunit 4 isoform X1 [K18465]
- VPS26A (123821052): vacuolar protein sorting-associated protein 26A isoform X1 [K18466]
- VPS26B (123832503): vacuolar protein sorting-associated protein 26B isoform X1 [K18466]
- VPS29 (123821061): vacuolar protein sorting-associated protein 29 isoform X1 [K18467]
- VPS35 (123806041): vacuolar protein sorting-associated protein 35 [K18468]
- ACTR3 (123810363): actin-related protein 3 [K18584]
- ACTR3B (123817999): actin-related protein 3B isoform X1 [K18584]
- PRKCZ (123831995): protein kinase C zeta type isoform X1 [K18952; EC 2.7.11.13]
- SPART (123818842): spartin [K19366]
- SPG21 (123808330): maspardin [K19367]
- ZFYVE27 (123828832): protrudin [K19368]
- WIPF3 (123811164): WAS\/WASL-interacting protein family member 3 [K19475]
- WIPF2 (123817048): WAS\/WASL-interacting protein family member 2 [K19475]
- WIPF1 (123827161): WAS\/WASL-interacting protein family member 1 [K19475]
- IST1 (123805740): vacuolar protein sorting-associated protein IST1 [K19476]
- 123806197: vacuolar protein sorting-associated protein IST1 [K19476]
- SH3GLB2 (123823521): endophilin-B2 isoform X1 [K21269]
- CBLB (123827009): E3 ubiquitin-protein ligase CBL-B isoform X1 [K22517; EC 2.3.2.27]
- CBLC (123822961): E3 ubiquitin-protein ligase CBL-C isoform X1 [K22518; EC 2.3.2.27]
- DNM2 (123828398): dynamin-2 isoform X1 [K23484; EC 3.6.5.5]
- SMAD3 (123808094): mothers against decapentaplegic homolog 3 isoform X1 [K23605]
- WASL (123824362): neural Wiskott-Aldrich syndrome protein isoform X1 [K23612]
- CHMP4C (123825807): charged multivesicular body protein 4c [K24782]
